RNA degradation - Stieleria magnilauensis
KEGG pathway smae03018
Organism: Stieleria magnilauensis (Prokaryotes > Bacteria > Planctomycetota > Stieleria)
Genes are placed on KEGG's reference pathway by orthology. The organism may not use every step.
Only part of this genome's gene assignments is listed here.
Class: Genetic Information Processing > Folding, sorting and degradation

The correct processing, quality control and turnover of cellular RNA molecules are critical to many aspects in the expression of genetic information. In eukaryotes, two major pathways of mRNA decay exist and both pathways are initiated by poly(A) shortening of the mRNA. In the 5' to 3' pathway, this is followed by decapping which then permits the 5' to 3' exonucleolytic degradation of transcripts. In the 3' to 5' pathway, the exosome, a large multisubunit complex, plays a key role. The exosome exists in archaeal cells, too. In bacteria, endoribonuclease E, a key enzyme involved in RNA decay and processing, organizes a protein complex called degradosome. RNase E or R interacts with the phosphate-dependent exoribonuclease polynucleotide phosphorylase, DEAD-box helicases, and additional factors in the RNA-degrading complex.

## Genes
* ppk (TBK1r_69860): polyphosphate kinase [K00937; EC 2.7.4.1]
* pnp (TBK1r_68490): polyribonucleotide nucleotidyltransferase [K00962; EC 2.7.7.8]
* eno (TBK1r_04170): enolase 1/2/3 [K01689; EC 4.2.1.11]
* recQ_1 (TBK1r_11810): ATP-dependent DNA helicase RecQ [K03654; EC 5.6.2.4]
* recQ_2 (TBK1r_19680): ATP-dependent DNA helicase RecQ [K03654; EC 5.6.2.4]
* recQ_3 (TBK1r_24640): ATP-dependent DNA helicase RecQ [K03654; EC 5.6.2.4]
* recQ_4 (TBK1r_38690): ATP-dependent DNA helicase RecQ [K03654; EC 5.6.2.4]
* dnaK_1 (TBK1r_07730): molecular chaperone DnaK [K04043]
* dnaK_2 (TBK1r_57310): molecular chaperone DnaK [K04043]
* dnaK_5 (TBK1r_70360): molecular chaperone DnaK [K04043]
* groL_1 (TBK1r_10020): chaperonin GroEL [K04077; EC 5.6.1.7]
* groL_2 (TBK1r_66580): chaperonin GroEL [K04077; EC 5.6.1.7]
* groL_3 (TBK1r_68350): chaperonin GroEL [K04077; EC 5.6.1.7]
* groL (TBK1r_68370): chaperonin GroEL [K04077; EC 5.6.1.7]
* deaD (TBK1r_00600): ATP-dependent RNA helicase DeaD [K05592; EC 5.6.2.7]
* cshA (TBK1r_14680): ATP-dependent RNA helicase DeaD [K05592; EC 5.6.2.7]
* rne (TBK1r_78920): ribonuclease E [K08300; EC 3.1.26.12]
* rhlE (TBK1r_66220): ATP-dependent RNA helicase RhlE [K11927; EC 5.6.2.7]
* rnr (TBK1r_70920): ribonuclease R [K12573; EC 3.1.13.1]
* rny (TBK1r_55820): ribonucrease Y [K18682; EC 3.1.-.-]
